Methylglyoxal degradation in Bactrocera dorsalis

Class: Secondary metabolite metabolism. Proteins placed by automatic annotation (unreviewed entries).

Sub-pathway: (R)-lactate from methylglyoxal
Step 1 of 2: lactoylglutathione lyase (EC 4.4.1.5). Genes: LOC105224526 (A0A6I9V0R0)
  (R)-S-lactoylglutathione = methylglyoxal + glutathione [RHEA:19069]
